(S)-allantoin degradation in Photobacterium indicum

Class: Nitrogen metabolism. Proteins placed by automatic annotation (unreviewed entries).

Sub-pathway: (S)-ureidoglycolate from allantoate (aminidohydrolase route)
Step 1 of 1: allantoicase (EC 3.5.3.4). Genes: alc (C9J47_19780, A0A2T3L4E2)
  allantoate + H2O = (S)-ureidoglycolate + urea [RHEA:11016]

Not placed at a step:
Member: ureidoglycolate lyase (EC 4.3.2.3). Genes: allA (C9J47_19775, A0A2T3L4T9)
  (S)-ureidoglycolate = urea + glyoxylate [RHEA:11304]
